EMBL GEMs Nocardiopsis chromatogenes YIM 90109: Fatty acid activation
Organism: Nocardiopsis chromatogenes YIM 90109
3 reactions and 7 genes.
The model file names no subsystems; reactions are grouped by the subsystem or pathway that their identifiers have in BiGG, VMH, KEGG or MetaCyc, so a group may be only a fragment of its pathway.

reaction | equation | compartment | EC | gene rule | PMID
FACOAL160: Fatty acid  CoA ligase  hexadecanoate | ATP + Coenzyme A + Hexadecanoate (n-C16:0) => AMP + Palmitoyl-CoA (n-C16:0CoA) + Diphosphate | cytosol | 6.2.1.3 | WP_017622057.1 or WP_017622187.1 or WP_017622311.1 or WP_017624308.1 or WP_017625089.1 or WP_017625329.1 or WP_017627221.1 | -
FACOAL161: Fatty acid  CoA ligase  hexadecenoate | ATP + Coenzyme A + Hexadecenoate (n-C16:1) => AMP + Hexadecenoyl-CoA (n-C16:1CoA) + Diphosphate | cytosol | - | WP_017624308.1 or WP_017625089.1 or WP_017625329.1 or WP_017627221.1 | -
FACOAL181: Fatty acid  CoA ligase  octadecenoate | ATP + Coenzyme A + Octadecenoate (n-C18:1) => AMP + Octadecenoyl-CoA (n-C18:1CoA) + Diphosphate | cytosol | - | WP_017624308.1 or WP_017625089.1 or WP_017625329.1 or WP_017627221.1 | -